Gut microbiome atlas model msp_0069: Primary bile acid biosynthesis
Organism: Bacteroides vulgatus (metagenomic species pangenome msp_0069)
8 reactions.
The model file names no subsystems; reactions are grouped by the subsystem or pathway that their identifiers have in BiGG, VMH, KEGG or MetaCyc, so a group may be only a fragment of its pathway.

reaction | equation | compartment | EC | gene rule | PMID
Taurocholate amidohydrolase | H2O + Taurocholate <-> Taurine + Cholate | cytosol | 3.5.1.24 | - | -
chenodeoxycholoyltaurine amidohydrolase | H2O + Taurochenodeoxycholate <-> Taurine + Chenodiol | cytosol | 3.5.1.24, 3.5.1.74 | - | -
Glycochenodeoxycholate amidohydrolase | H2O + Glycochenodeoxycholate <-> Glycine + Chenodiol | cytosol | 3.5.1.24 | - | -
Glycocholate amidohydrolase | H2O + Glycocholate <-> Glycine + Cholate | cytosol | 3.5.1.24 | - | -
3alpha,7alpha-Dihydroxy-5beta-cholestane:NAD+ oxidoreductase | NADH + H+ + 7alpha-Hydroxy-5beta-cholestan-3-one -> NAD + 5beta-Cholestane-3alpha,7alpha-diol | cytosol | 1.1.1.50, 1.1.1.53 | - | -
3alpha,7alpha-Dihydroxy-5beta-cholestane:NADP+ oxidoreductase | NADPH + H+ + 7alpha-Hydroxy-5beta-cholestan-3-one -> NADP + 5beta-Cholestane-3alpha,7alpha-diol | cytosol | 1.1.1.50, 1.1.1.53 | - | -
3alpha,7alpha,12alpha-Trihydroxy-5beta-cholestane:NAD+ | NADH + H+ + 7alpha,12alpha-Dihydroxy-5beta-cholestan-3-one -> NAD + 3alpha,7alpha,12alpha-Trihydroxycoprostane | cytosol | 1.1.1.50, 1.1.1.53 | - | -
3alpha,7alpha,12alpha-Trihydroxy-5beta-cholestane:NADP+ | NADPH + H+ + 7alpha,12alpha-Dihydroxy-5beta-cholestan-3-one -> NADP + 3alpha,7alpha,12alpha-Trihydroxycoprostane | cytosol | 1.1.1.50, 1.1.1.53 | - | -